O-Antigen nucleotide sugar biosynthesis - Actinomadura madurae
KEGG pathway amaz00541
Organism: Actinomadura madurae (Prokaryotes > Bacteria > Actinomycetota > Actinomadura)
Projected from a reference pathway through KEGG orthologs, so not all of it need apply to this organism.
Class: Metabolism > Glycan biosynthesis and metabolism

## dTDP-L-Rha biosynthesis, Glc-1P => dTDP-L-Rha (module M00793, partly present)
Step 1: D-Glucose 1-phosphate => dTDP-glucose. dTTP + D-Glucose 1-phosphate <=> Diphosphate + dTDP-glucose (R02328, EC 2.7.7.24). Catalysed by glucose-1-phosphate thymidylyltransferase: rfbA (LUW76_46765).
Step 2: dTDP-glucose => dTDP-4-oxo-6-deoxy-D-glucose. dTDP-glucose <=> dTDP-4-oxo-6-deoxy-D-glucose + H2O (R06513, EC 4.2.1.46). Catalysed by dTDP-glucose 4,6-dehydratase: rfbB (LUW76_46770), LUW76_01515.
Step 3: dTDP-4-oxo-6-deoxy-D-glucose => dTDP-4-dehydro-beta-L-rhamnose. Reaction R06514. No gene is listed for this step.
Step 4: dTDP-4-dehydro-beta-L-rhamnose => dTDP-L-rhamnose. Reaction R02777. No gene is listed for this step.

## Further reactions
* UDP-glucose => UDP-glucuronate. UDP-glucose + H2O + 2 NAD+ <=> UDP-glucuronate + 2 NADH + 2 H+ (R00286, EC 1.1.1.22). Catalysed by UDPglucose 6-dehydrogenase: LUW76_18410, LUW76_23580.
* UDP-N-acetyl-alpha-D-glucosamine => UDP-N-acetyl-2-amino-2-deoxy-D-glucuronate. UDP-N-acetyl-alpha-D-glucosamine + 2 NAD+ + H2O <=> UDP-N-acetyl-2-amino-2-deoxy-D-glucuronate + 2 NADH + 2 H+ (R00421, EC 1.1.1.136). Catalysed by UDP-N-acetyl-D-glucosamine dehydrogenase: LUW76_18305.
* UDP-2-acetamido-3-amino-2,3-dideoxy-alpha-D-glucuronate => UDP-2,3-diacetamido-2,3-dideoxy-alpha-D-glucuronate. Acetyl-CoA + UDP-2-acetamido-3-amino-2,3-dideoxy-alpha-D-glucuronate <=> CoA + UDP-2,3-diacetamido-2,3-dideoxy-alpha-D-glucuronate (R10100, EC 2.3.1.201). Catalysed by UDP-2-acetamido-3-amino-2,3-dideoxy-glucuronate N-acetyltransferase: LUW76_21660.
* GDP-mannose => GDP-4-dehydro-6-deoxy-D-mannose. GDP-mannose <=> GDP-4-dehydro-6-deoxy-D-mannose + H2O (R00888, EC 4.2.1.47). Catalysed by GDPmannose 4,6-dehydratase: LUW76_46740, LUW76_00140.
* UDP-N-acetyl-alpha-D-glucosamine <=> UDP-N-acetyl-D-mannosamine (R00420, EC 5.1.3.14). Catalysed by UDP-N-acetylglucosamine 2-epimerase (non-hydrolysing): wecB (LUW76_18295).
* D-Glucose 1-phosphate <=> UDP-glucose. UTP + D-Glucose 1-phosphate <=> Diphosphate + UDP-glucose (R00289, EC 2.7.7.9). Catalysed by UTP--glucose-1-phosphate uridylyltransferase: galU (LUW76_33955).
* N-Acetyl-alpha-D-glucosamine 1-phosphate => UDP-N-acetyl-alpha-D-glucosamine. UTP + N-Acetyl-alpha-D-glucosamine 1-phosphate <=> Diphosphate + UDP-N-acetyl-alpha-D-glucosamine (R00416, EC 2.7.7.23). Catalysed by bifunctional UDP-N-acetylglucosamine pyrophosphorylase / glucosamine-1-phosphate N-acetyltransferase: glmU (LUW76_16850).

## Other genes on the map
* LUW76_37405: NAD-dependent epimerase/dehydratase family protein [K01784; EC 5.1.3.2]
* LUW76_09005: GDP-mannose 4,6-dehydratase [K01784; EC 5.1.3.2]
* galE (LUW76_17290): UDP-glucose 4-epimerase GalE [K01784; EC 5.1.3.2]
* galE (LUW76_18930): UDP-glucose 4-epimerase GalE [K01784; EC 5.1.3.2]
* LUW76_30305: NAD-dependent epimerase/dehydratase family protein [K01784; EC 5.1.3.2]
* glf (LUW76_19385): UDP-galactopyranose mutase [K01854; EC 5.4.99.9]
* manA (LUW76_10885): mannose-6-phosphate isomerase, class I [K01809; EC 5.3.1.8]
* LUW76_18090: phosphomannomutase/phosphoglucomutase [K01840; EC 5.4.2.8]
